A KEGG organism pathway
Organism: Echinococcus granulosus (hydatid tapeworm) (Eukaryotes > Animals > other Protostomes > Flatworms)
Projected from a reference pathway through KEGG orthologs, so not all of it need apply to this organism.
Only part of this genome's gene assignments is listed here.

Genes:
  EGR_03458: Dynactin subunit [K04648]
  EGR_05821: Actin [K05692]
  EGR_08301: Actin, cytoplasmic 2 [K05692]
  EGR_09068: Actin-2 [K05692]
  EGR_09069: Actin-1 [K05692]
  EGR_10650: Actin [K05692]
  EGR_00635: Tubulin alpha-1C chain [K07374]
  EGR_00665: Tubulin alpha-2/alpha-4 chain [K07374]
  EGR_00667: Tubulin alpha-1C chain [K07374]
  EGR_00677: Tubulin alpha-1C chain [K07374]
  EGR_05087: Tubulin alpha chain [K07374]
  EGR_05177: Tubulin alpha-3 chain [K07374]
  EGR_05342: Tubulin alpha-3 chain [K07374]
  EGR_06356: Tubulin alpha-1C chain [K07374]
  EGR_08167: Tubulin alpha-1 chain [K07374]
  EGR_08168: Tubulin alpha chain [K07374]
  EGR_08207: Tubulin alpha-8 chain [K07374]
  EGR_08682: Tubulin alpha-1A chain [K07374]
  EGR_09705: Tubulin alpha-1C chain [K07374]
  EGR_00676: Tubulin beta-4 chain [K07375]
  EGR_03333: Tubulin beta-4 chain [K07375]
  EGR_03990: Tubulin beta-1 chain [K07375]
  EGR_04297: Tubulin beta chain [K07375]
  EGR_04395: Tubulin beta-2 chain [K07375]
  EGR_05875: Tubulin beta chain [K07375]
  EGR_07583: Tubulin beta chain [K07375]
  EGR_01108: Myosin-11 [K10352]
  EGR_01946: Myosin-Va [K10357]
  EGR_06857: Myosin-VI [K10358]
  EGR_01285: Myosin-VIIa [K10359]
  EGR_02876: Myosin-XVIIIa [K10362]
  EGR_02698: F-actin-capping protein subunit alpha [K10364]
  EGR_00374: F-actin-capping protein subunit beta isoform [K10365]
  EGR_02101: Tropomyosin [K10373]
  EGR_06190: Tropomyosin-2 [K10373]
  EGR_08179: Tropomyosin-2 [K10373]
  EGR_03754: Tubulin gamma-2 chain [K10389]
  EGR_06721: Tubulin delta chain [K10390]
  EGR_04582: Tubulin epsilon chain [K10391]
  EGR_07304: Kinesin-like protein unc-104 [K10392]
  EGR_05572: Kinesin-like protein Klp10A [K10393]
  EGR_07064: Kinesin-like protein KIF2A [K10393]
  EGR_05737: Kinesin-like protein KIF3A [K10394]
  EGR_02990: Kinesin heavy chain [K10396; EC 5.6.1.3]
  EGR_03464: Kinesin-related motor protein Eg5 [K10398]
  EGR_08821: Kinesin-like protein KIF20B [K10402]
  EGR_09091: Kinesin-2 [K10405; EC 5.6.1.4]
  EGR_03069: Kinesin light chain [K10407]
  EGR_00577: Dynein heavy chain 10, axonemal [K10408]
  EGR_01079: Dynein heavy chain 1, axonemal [K10408]
  EGR_01689: Dynein heavy chain 2, axonemal [K10408]
  EGR_02054: Dynein beta chain, ciliary [K10408]
  EGR_02739: Dynein heavy chain 5, axonemal [K10408]
  EGR_02810: Dynein beta chain, ciliary [K10408]
  EGR_03327: Dynein heavy chain 5, axonemal [K10408]
  EGR_05313: Dynein heavy chain 7, axonemal [K10408]
  EGR_06211: Dynein heavy chain 7, axonemal [K10408]
  EGR_06220: Dynein heavy chain 6, axonemal [K10408]
  EGR_07261: Dynein heavy chain 10, axonemal [K10408]
  EGR_08705: Dynein heavy chain 7, axonemal [K10408]
  EGR_09213: Dynein heavy chain 5, axonemal [K10408]
  EGR_02219: inner dynein arm light chain, axonemal [K10410]
  EGR_03421: inner dynein arm light chain, axonemal [K10410]
  EGR_07295: inner dynein arm light chain, axonemal [K10410]
  EGR_03686: Cytoplasmic dynein 1 intermediate chain [K10415]
  EGR_09090: Cytoplasmic dynein 1 intermediate chain 2 [K10415]
  EGR_09404: Cytoplasmic dynein 1 intermediate chain [K10415]
  EGR_05431: Cytoplasmic dynein 1 light intermediate chain [K10416]
  EGR_01073: Cytoplasmic dynein 2 light intermediate chain [K10417]
  EGR_00994: Dynein light chain 1, cytoplasmic [K10418]
  EGR_00995: Dynein light chain 1, cytoplasmic [K10418]
  EGR_00996: Dynein light chain 1, cytoplasmic [K10418]
  EGR_00997: dynein light chain [K10418]
  EGR_00998: Dynein light chain 2, cytoplasmic [K10418]
  EGR_02264: Dynein light chain 1, cytoplasmic [K10418]
  EGR_02267: Dynein light chain LC6, flagellar outer arm [K10418]
  EGR_02641: Dynein light chain LC6, flagellar outer arm [K10418]
  EGR_03187: Dynein light chain 1, cytoplasmic [K10418]
  EGR_03188: Dynein light chain 1, cytoplasmic [K10418]
  EGR_04637: Dynein light chain 1, cytoplasmic [K10418]
  EGR_04649: Dynein light chain 1, cytoplasmic [K10418]
  EGR_04650: Dynein light chain 1, cytoplasmic [K10418]
  EGR_05426: Dynein light chain 1, cytoplasmic [K10418]
  EGR_05427: Dynein light chain 2, cytoplasmic [K10418]
  EGR_05428: Dynein light chain 1, cytoplasmic [K10418]
  EGR_05429: Dynein light chain 1, cytoplasmic [K10418]
  EGR_05430: Dynein light chain 1, cytoplasmic [K10418]
  EGR_06162: putative dynein light chain [K10418]
  EGR_06163: Dynein light chain 2, cytoplasmic [K10418]
  EGR_06164: Dynein light chain 1, cytoplasmic [K10418]
  EGR_06165: Dynein light chain LC6, flagellar outer arm [K10418]
  EGR_06166: Dynein light chain 1, cytoplasmic [K10418]
  EGR_06451: Dynein light chain 1, cytoplasmic [K10418]
  EGR_07359: Dynein light chain, flagellar outer arm [K10418]
  EGR_08563: Dynein light chain LC6, flagellar outer arm [K10418]
  EGR_09465: Dynein light chain LC6, flagellar outer arm [K10418]
  EGR_09466: Dynein light chain 2, cytoplasmic [K10418]
  EGR_09468: Dynein light chain 1, cytoplasmic [K10418]
  EGR_09469: Dynein light chain 2, cytoplasmic [K10418]
  EGR_09470: Dynein light chain 2, cytoplasmic [K10418]
  EGR_09471: Dynein light chain 2, cytoplasmic [K10418]
  EGR_09472: Dynein light chain 2, cytoplasmic [K10418]
  EGR_09473: Dynein light chain 2, cytoplasmic [K10418]
  EGR_09474: Dynein light chain, cytoplasmic [K10418]
  EGR_05756: Dynein light chain roadblock-type 2 [K10419]
  EGR_08902: Dynein light chain roadblock-type [K10419]
  EGR_08903: Dynein light chain roadblock-type 2 [K10419]
  EGR_05453: Dynein light chain Tctex-type [K10420]
  EGR_08753: Dynein light chain Tctex-type [K10420]
  EGR_08755: Dynein light chain Tctex-type [K10420]
  EGR_01715: Dynactin subunit 2 [K10424]
  EGR_00112: Dynactin subunit [K10425]
  EGR_10152: Dynactin subunit [K10426]
  EGR_03080: Dynactin subunit 5 [K10427]
  EGR_01976: Dynactin subunit 6 [K10428]
  EGR_06565: Dynein intermediate chain 3, ciliary [K11143]
  EGR_02138: Troponin T [K12046]
  EGR_09153: Myosin-2 essential light chain [K12751]
  EGR_00670: Myosin regulatory light chain sqh [K12757]
  EGR_05647: Myosin regulatory light chain A, smooth adductor muscle [K12757]
  EGR_09551: hypothetical protein [K16536]
  EGR_00966: Beta-centractin [K16575]
  EGR_09972: Coiled-coil domain-containing protein 64A [K16756]
  EGR_03301: Myosin heavy chain, striated muscle [K17751]
  EGR_01799: Kinesin-II subunit [K20196]
  EGR_06688: Kinesin-like protein KIF17 [K20198]
  EGR_05230: WD repeat-containing protein 63 [K24722]
  EGR_03956: kinesin-associated protein 3 [K25388]

The pathway described above: Motor proteins - Echinococcus granulosus (hydatid tapeworm)
KEGG pathway egl04814
Class: Cellular Processes > Cell motility
